XMP biosynthesis via de novo pathway in Flavobacterium rivulicola

Class: Purine metabolism. Proteins placed by automatic annotation (unreviewed entries).

Sub-pathway: XMP from IMP
Step 1 of 1: IMP dehydrogenase (EC 1.1.1.205). Genes: guaB (HKT18_12125, A0A7Y3RBM6)
  IMP + NAD(+) + H2O = XMP + NADH + H(+) [RHEA:11708]
